One subsystem of EMBL GEMs Marinibacterium profundimaris 22II1 22F33, a genome-scale metabolic model of Marinibacterium profundimaris 22II1 22F33: 3 reactions and 5 genes.
The model file names no subsystems; reactions are grouped by the subsystem or pathway that their identifiers have in BiGG, VMH, KEGG or MetaCyc, so a group may be only a fragment of its pathway.

1. Glycolate oxidase, EC 1.1.3.15
   Glycolate + O2 → Glyoxylate + Hydrogen peroxide  (cytosol)
   Genes: WP_088649152.1 and WP_088649153.1 and WP_088649154.1

2. Glyoxylate oxidase
   Glyoxylate + H2O + NAD+ → 2 H+ + NADH + Oxalate  (cytosol)
   Genes: WP_088650157.1

3. Glycine oxidase, EC 1.4.3.19, 1.4.3.3
   Glycine + H2O + O2 → Glyoxylate + Hydrogen peroxide + Ammonium  (cytosol)
   Genes: WP_088651408.1

Subsystem: Glyoxylate and dicarboxylate metabolism